Organism: Equus caballus

Receptors in cell-cell communication lists:
1. EFNA1: listed by ConnectomeDB2025; inferred from the human pair; PMID 15777695, 22568954
2. EFNA2: listed by ConnectomeDB2025; inferred from the human pair; PMID 15777695, 22568954
3. EFNA3: listed by ConnectomeDB2025; inferred from the human pair; PMID 15777695, 22568954
4. EFNA4: listed by ConnectomeDB2025; inferred from the human pair; PMID 15777695, 22568954
5. EFNA5: listed by ConnectomeDB2025; inferred from the human pair; PMID 15777695, 22568954

Ligand: EPHA2